A KEGG organism pathway
Organism: Coregonus clupeaformis (lake whitefish) (Eukaryotes > Animals > Fishes > other Teleostei) (part 2 of 2)
The steps and any description are KEGG's general ones. This genome's genes are matched to them by orthology.

## Genes
* 121551943: G protein-coupled receptor kinase 6 isoform X1 [K08291; EC 2.7.11.16]
* 121551994: rab GTPase-binding effector protein 1 isoform X1 [K12480]
* ehd3 (121552068): EH domain-containing protein 3 isoform X1 [K12476]
* 121552083: ras-related protein Rab-10 [K07903]
* 121552268: sorting nexin-3 [K17918]
* 121552348: arf-GAP with SH3 domain, ANK repeat and PH domain-containing protein 2-like [K12488]
* 121552795: insulin-like growth factor 2 receptor [K06564]
* 121552922: vacuolar protein sorting-associated protein VTA1 homolog isoform X1 [K12199]
* 121552932: ADP-ribosylation factor 6 [K07941]
* smap1 (121553175): stromal membrane-associated protein 1 isoform X1 [K12486]
* 121553272: WASH complex subunit 2C isoform X1 [K18462]
* 121553384: Golgi-specific brefeldin A-resistance guanine nucleotide exchange factor 1 isoform X1 [K18443]
* 121553451: fibroblast growth factor receptor 2 isoform X1 [K05093; EC 2.7.10.1]
* 121553581: uncharacterized protein LOC121553581 isoform X1 [K12494]
* ldlrb (121553824): low-density lipoprotein receptor [K12473]
* 121553870: LOW QUALITY PROTEIN: E3 ubiquitin-protein ligase Mdm2-like [K06643; EC 2.3.2.27]
* acap1 (121554180): arf-GAP with coiled-coil, ANK repeat and PH domain-containing protein 1 isoform X1 [K12489]
* si:dkey-19b23.8 (121554310): uncharacterized protein si:dkey-19b23.8 [K12474]
* 121554437: endophilin-A1 [K11247]
* 121554600: arrestin red cell [K04439]
* 121554837: signal transducing adapter molecule 2-like [K04705]
* 121554966: myc box-dependent-interacting protein 1 isoform X1 [K12562]
* 121554988: sorting nexin-4 isoform X1 [K17919]
* 121555017: TGF-beta receptor type-2-like [K04388; EC 2.7.11.30]
* rab5b (121555029): ras-related protein Rab-5B [K07888]
* 121555314: WASH complex subunit 3 isoform X2 [K18463]
* fgfr3 (121555326): fibroblast growth factor receptor 3 [K05094; EC 2.7.10.1]
* 121555384: charged multivesicular body protein 6 [K12195]
* 121555414: E3 ubiquitin-protein ligase Mdm2-like [K06643; EC 2.3.2.27]
* 121555650: insulin-like growth factor 1 receptor [K05087; EC 2.7.10.1]
* 121555762: clathrin light chain B-like [K04645]
* 121555848: cytohesin-4 isoform X1 [K18441]
* 121555914: C-X-C chemokine receptor type 4-like [K04189]
* stam (121556153): signal transducing adapter molecule 1 isoform X1 [K04705]
* 121556157: charged multivesicular body protein 5-like [K12198]
* 121556225: C-X-C chemokine receptor type 1-like [K05050]
* 121556493: epsin-1-like isoform X1 [K12471]
* 121556697: fibroblast growth factor receptor 3 [K05094; EC 2.7.10.1]
* 121556728: TGF-beta receptor type-2-like [K04388; EC 2.7.11.30]
* 121556788: rhodopsin kinase GRK1 [K00909; EC 2.7.11.14]
* asap1a (121556833): arf-GAP with SH3 domain, ANK repeat and PH domain-containing protein 1a isoform X1 [K12488]
* arpc2 (121556948): actin-related protein 2/3 complex subunit 2 [K05758]
* 121556974: heat shock cognate 71 kDa protein [K03283]
* 121557112: cytohesin-3-like [K18441]
* 121557192: stromal membrane-associated protein 2 [K12486]
* 121558597: clathrin heavy chain 1 isoform X1 [K04646]
* 121558728: PH and SEC7 domain-containing protein 2-like [K12494]
* 121558982: myc box-dependent-interacting protein 1 isoform X1 [K12562]
* 121559174: E3 ubiquitin-protein ligase Mdm2 isoform X1 [K06643; EC 2.3.2.27]
* 121559236: ras-related protein Rab-5C [K07889]
* 121559238: low density lipoprotein receptor adapter protein 1-A [K12474]
* 121559310: vacuolar protein sorting-associated protein IST1 [K19476]
* 121559318: heat shock cognate 70 kDa protein [K03283]
* 121559398: vacuolar protein sorting-associated protein 26B-like [K18466]
* 121559813: E3 ubiquitin-protein ligase Mdm2-like [K06643; EC 2.3.2.27]
* 121559965: actin-related protein 2-A-like [K17260]
* 121560121: ras-related protein Rab-5A [K07887]
* 121560300: AP-2 complex subunit sigma [K11827]
* 121560436: vacuolar protein sorting-associated protein IST1 [K19476]
* 121560742: vacuolar protein sorting-associated protein 28 homolog [K12184]
* 121560841: E3 ubiquitin-protein ligase CBL-like [K04707; EC 2.3.2.27]
* 121561241: E3 ubiquitin-protein ligase Mdm2-like [K06643; EC 2.3.2.27]
* 121561653: AP-2 complex subunit mu-B isoform X1 [K11826]
* 121562346: epsin-2 isoform X1 [K12471]
* chmp2bb (121562537): charged multivesicular body protein 2b [K12192]
* 121563470: ARF GTPase-activating protein GIT1 isoform X1 [K05737]
* 121563733: MAD, mothers against decapentaplegic interacting protein [K04679]
* vps37a (121564495): vacuolar protein sorting-associated protein 37A [K12185]
* 121564553: rhodopsin kinase grk7a-like [K00909; EC 2.7.11.14]
* 121565135: rhodopsin kinase grk7a-like [K00909; EC 2.7.11.14]
* 121565258: C-X-C chemokine receptor type 2-like [K05050]
* 121565625: spartin [K19366]
* 121565694: MHC class I antigen [K06751]
* 121565900: C-X-C chemokine receptor type 2-like [K05050]
* 121566095: low density lipoprotein receptor adapter protein 1-like [K12474]
* 121566786: arf-GAP with Rho-GAP domain, ANK repeat and PH domain-containing protein 1-like isoform X1 [K18439]
* 121566801: folate receptor [K13649]
* zgc:162872 (121567288): BAR_ACAPs and ArfGap_ACAP domain-containing protein [K12489]
* 121567308: AP-2 complex subunit mu-B isoform X1 [K11826]
* 121567354: E3 ubiquitin-protein ligase CBL-like [K04707; EC 2.3.2.27]
* 121567387: AP-2 complex subunit sigma isoform X1 [K11827]
* 121567477: ARF GTPase-activating protein GIT1 isoform X1 [K05737]
* arrb1 (121567685): beta-arrestin-1 isoform X1 [K04439]
* 121567817: folate receptor [K13649]
* 121567824: arf-GAP with Rho-GAP domain, ANK repeat and PH domain-containing protein 1 isoform X1 [K18439]
* ehd2b (121567849): EH domain-containing protein 2b [K12469]
* 121567867: spartin [K19366]
* 121567997: heat shock cognate 70 kDa protein [K03283]
* 121568030: fibroblast growth factor receptor 2 isoform X1 [K05093; EC 2.7.10.1]
* 121568035: clathrin heavy chain 1 isoform X1 [K04646]
* 121568348: MHC class I antigen [K06751]
* 121568396: vacuolar protein sorting-associated protein 26B-like [K18466]
* 121568703: cytohesin-1 isoform X1 [K18441]
* 121568924: cytohesin-3-like isoform X1 [K18441]
* 121568947: rab11 family-interacting protein 2-like [K12484]
* 121568980: E3 ubiquitin-protein ligase SMURF2 [K04678; EC 2.3.2.26]
* 121569133: TGF-beta receptor type-1-like isoform X1 [K04674; EC 2.7.11.30]
* 121569195: melanoma receptor tyrosine-protein kinase-like [K04361; EC 2.7.10.1]
* actr3b (121569208): actin-related protein 3B [K18584]
* 121569230: brefeldin A-inhibited guanine nucleotide-exchange protein 1-like isoform X1 [K18442]
* 121569274: SH3 domain-containing kinase-binding protein 1 [K12470]
* 121569276: transferrin receptor [K06503]
* 121569456: low-density lipoprotein receptor-like [K12473]
* 121569469: WAS/WASL-interacting protein family member 2-like isoform X1 [K19475]
* 121569556: ADP-ribosylation factor 2 [K07937]
* 121569587: heat shock 70 kDa protein [K03283]
* 121569655: WAS/WASL-interacting protein family member 2-like [K19475]
* 121569692: uncharacterized protein LOC121569692 isoform X1 [K12494]
* 121569811: kinesin-1 heavy chain isoform X1 [K10396; EC 5.6.1.3]
* 121569888: charged multivesicular body protein 5 [K12198]
* asap1b (121569904): arf-GAP with SH3 domain, ANK repeat and PH domain-containing protein 1 isoform X1 [K12488]
* 121569976: rab11 family-interacting protein 4A-like isoform X1 [K12485]
* 121569984: actin-related protein 2/3 complex subunit 1A-A-like [K05757]
* 121570000: hepatocyte growth factor-regulated tyrosine kinase substrate isoform X1 [K12182]
* 121570066: Golgi-specific brefeldin A-resistance guanine nucleotide exchange factor 1 isoform X1 [K18443]
* 121570067: C-C chemokine receptor type 5 [K04180]
* 121570152: actin-related protein 2/3 complex subunit 1B [K05757]
* 121570153: LOW QUALITY PROTEIN: actin-related protein 2/3 complex subunit 1A [K05757]
* epn3a (121570291): epsin-3 isoform X2 [K12471]
* 121570585: interleukin 2 receptor beta [K05069]
* chmp4c (121570617): charged multivesicular body protein 4c [K24782]
* arap2 (121570994): arf-GAP with Rho-GAP domain, ANK repeat and PH domain-containing protein 2 isoform X1 [K18440]
* 121571214: actin-related protein 2 [K17260]
* arrb2b (121571284): arrestin, beta 2b [K04439]
* 121571445: TGF-beta receptor type-2 [K04388; EC 2.7.11.30]
* 121571554: cell division control protein 42 homolog [K04393]
* 121571574: MHC class I antigen [K06751]
* 121571730: charged multivesicular body protein 2b [K12192]
* 121571790: vacuolar protein sorting-associated protein 45-like [K12479]
* 121571967: partitioning defective protein 6 [K06093]
* vps28 (121572074): vacuolar protein sorting-associated protein 28 homolog [K12184]
* 121572106: arf-GAP with coiled-coil, ANK repeat and PH domain-containing protein 1 [K12489]
* 121572262: programmed cell death 6-interacting protein-like isoform X1 [K12200]
* 121572307: kinesin heavy chain [K10396; EC 5.6.1.3]
* 121572313: AP-2 complex subunit alpha-2 isoform X1 [K11824]
* 121572410: actin-related protein 2-A [K17260]
* 121573316: LOW QUALITY PROTEIN: clathrin heavy chain 1 [K04646]
* nedd4l (121573413): E3 ubiquitin-protein ligase NEDD4-like isoform X1 [K13305; EC 2.3.2.26]
* 121573452: phosphatidylinositol 4-phosphate 5-kinase type-1 beta [K00889; EC 2.7.1.68]
* 121573506: disabled homolog 2-like isoform X1 [K12475]
* 121573560: clathrin heavy chain 1 isoform X1 [K04646]
* 121573616: arrestin red cell isoform X1 [K04439]
* 121573633: phospholipase D2-like isoform X1 [K01115; EC 3.1.4.4]
* 121573661: arf-GAP with Rho-GAP domain, ANK repeat and PH domain-containing protein 1 isoform X1 [K18439]
* 121573707: charged multivesicular body protein 1b-like [K12197]
* 121573829: ARF GTPase-activating protein GIT2 isoform X1 [K12487]
* 121573955: heat shock cognate 70 kDa protein [K03283]
* 121573958: heat shock cognate 70 kDa protein-like [K03283]
* 121574232: vacuolar protein sorting-associated protein 26B-like [K18466]
* washc2c (121574522): WASH complex subunit 2 isoform X1 [K18462]
* kif5ab (121574795): kinesin heavy chain [K10396; EC 5.6.1.3]
* 121574899: F-actin-capping protein subunit alpha-1 [K10364]
* 121574970: ras-related protein rab7 [K07897; EC 3.6.5.2]
* 121574973: actin-related protein 2/3 complex subunit 4 [K05755]
* 121575057: caveolin-2 isoform X1 [K12958]
* 121575116: ADP-ribosylation factor GTPase-activating protein 1 isoform X1 [K12492]
* 121575125: E3 ubiquitin-protein ligase NRDP1-like [K11981; EC 2.3.2.27]
* 121575166: LOW QUALITY PROTEIN: arf-GAP with GTPase, ANK repeat and PH domain-containing protein 1-like [K17848]
* 121575215: caveolin-3 [K12959]
* 121575218: caveolin-2 isoform X1 [K12958]
* 121575233: actin-related protein 2/3 complex subunit 4 [K05755]
* 121575235: ras-related protein rab7 [K07897; EC 3.6.5.2]
* 121575299: F-actin-capping protein subunit beta isoforms 1 and 2 isoform X1 [K10365]
* 121575328: cell division control protein 42 homolog isoform X1 [K04393]
* vps26a (121575341): vacuolar protein sorting-associated protein 26A [K18466]
* rufy2 (121575372): RUN and FYVE domain-containing protein 2 isoform X1 [K12482]
* 121575429: LOW QUALITY PROTEIN: cytohesin-1 [K18441]
* 121575450: transforming protein RhoA-like [K04513]
* 121575574: E3 ubiquitin-protein ligase Itchy isoform X1 [K05632; EC 2.3.2.26]
* 121575593: proto-oncogene tyrosine-protein kinase Src-like isoform X1 [K05704; EC 2.7.10.2]
* 121575595: ras-related protein Rab-22A [K07891]
* 121575600: charged multivesicular body protein 4b-like [K12194]
* agap1 (121575656): LOW QUALITY PROTEIN: arf-GAP with GTPase, ANK repeat and PH domain-containing protein 1 [K12491]
* 121575662: sorting nexin-4 isoform X1 [K17919]
* 121575877: caveolin-3 [K12959]
* snx5 (121576347): sorting nexin-5 [K17920]
* 121576390: GTPase HRas [K02833]
* 121576418: ADP-ribosylation factor 4 isoform X1 [K07939]
* 121576428: ADP-ribosylation factor 4-like isoform X1 [K07939]
* 121576430: MAD, mothers against decapentaplegic interacting protein [K04679]
* 121576441: ADP-ribosylation factor 4-like isoform X1 [K07939]
* 121576511: arf-GAP with coiled-coil, ANK repeat and PH domain-containing protein 2 isoform X1 [K12489]
* 121576567: WASH complex subunit 1-like [K18461]
* 121576596: ADP-ribosylation factor 4-like [K07939]
* 121576630: insulin-like growth factor 1 receptor [K05087; EC 2.7.10.1]
* pard6a (121576646): partitioning defective 6 homolog alpha [K06093]
* 121576702: charged multivesicular body protein 1a [K12197]
* vps4a (121576703): vacuolar protein sorting-associated protein 4A [K12196]
* 121576787: phosphatidylinositol 4-phosphate 5-kinase type-1 gamma isoform X1 [K00889; EC 2.7.1.68]
* 121576788: ras-related protein Rab-11B-like [K07905]
* 121576790: ras-related protein Rab-11B-like [K07905]
* 121576806: ras-related protein Rab-8A-like [K07901]
* 121576812: epidermal growth factor receptor substrate 15-like 1 isoform X1 [K12472]
* 121577000: early endosome antigen 1 isoform X1 [K12478]
* 121577316: cytohesin-3-like [K18441]
* 121577440: IQ motif and SEC7 domain-containing protein 3-like [K12495]
* si:dkey-28n18.9 (121577559): sorting nexin-6 [K17920]
* 121577578: caveolin-3 [K12959]
* 121577594: actin-related protein 2/3 complex subunit 4 [K05755]
* 121577595: ras-related protein rab7-like [K07897; EC 3.6.5.2]
* 121577656: F-actin-capping protein subunit beta isoforms 1 and 2 isoform X1 [K10365]
* cdc42 (121577683): cell division control protein 42 homolog [K04393]
* 121577788: ADP-ribosylation factor GTPase-activating protein 1 isoform X1 [K12492]
* 121577801: E3 ubiquitin-protein ligase NRDP1 [K11981; EC 2.3.2.27]
* 121577845: arf-GAP with GTPase, ANK repeat and PH domain-containing protein 1 isoform X1 [K17848]
* 121577893: arf-GAP with coiled-coil, ANK repeat and PH domain-containing protein 3 isoform X1 [K12489]
* 121577958: ras-related protein Rab-22A [K07891]
* 121577962: proto-oncogene tyrosine-protein kinase Src isoform X1 [K05704; EC 2.7.10.2]
* 121577977: ras-related protein Rab-4A isoform X1 [K07879]
* 121577985: E3 ubiquitin-protein ligase Itchy isoform X1 [K05632; EC 2.3.2.26]
* 121578110: transforming protein RhoA-like [K04513]
* 121578167: caveolin-2-like isoform X1 [K12958]
* 121578211: ras-related protein rab7 [K07897; EC 3.6.5.2]
* chmp4ba (121578307): charged multivesicular body protein 4b [K12194]
* 121578315: kinesin heavy chain isoform X1 [K10396; EC 5.6.1.3]
* 121578369: rho-related GTP-binding protein RhoA-D [K04513]
* 121578371: F-actin-capping protein subunit alpha-1-like [K10364]
* 121578516: caveolin-2-like [K12958]
* 121578753: IQ motif and SEC7 domain-containing protein 1-like [K12495]
* 121578938: arf-GAP with Rho-GAP domain, ANK repeat and PH domain-containing protein 1-like [K18439]
* 121579300: heat shock cognate 70 kDa protein [K03283]
* 121579301: heat shock cognate 70 kDa protein-like [K03283]
* 121579317: vacuolar protein sorting-associated protein 26B-like [K18466]
* 121579363: vacuolar protein sorting-associated protein 37D [K12185]
* 121579366: rab GTPase-binding effector protein 1-like isoform X1 [K12480]
* 121579371: E3 ubiquitin-protein ligase CBL-like [K04707; EC 2.3.2.27]
* ap2b1 (121579374): AP-2 complex subunit beta isoform X1 [K11825]
* 121579400: fibroblast growth factor receptor 4-like [K05095; EC 2.7.10.1]
* grk6 (121579409): G protein-coupled receptor kinase 6 [K08291; EC 2.7.11.16]
* 121579495: EH domain-containing protein 1 [K12483]
* 121579626: sorting nexin-12 [K17918]
* cblb (121579738): E3 ubiquitin-protein ligase CBL-B-B [K22517; EC 2.3.2.27]
* 121579762: clathrin heavy chain 1 isoform X1 [K04646]
* 121579815: arrestin red cell isoform X1 [K04439]
* 121579832: phospholipase D2-like [K01115; EC 3.1.4.4]
* chmp1b (121579954): charged multivesicular body protein 1b [K12197]
* 121579991: arf-GAP with Rho-GAP domain, ANK repeat and PH domain-containing protein 1 [K18439]
* 121580278: uncharacterized protein LOC121580278 isoform X1 [K12474]
* 121580563: ras-related protein Rab-31 [K07891]
* 121580603: transferrin receptor [K06503]
* 121580623: rhodopsin kinase grk7a-like [K00909; EC 2.7.11.14]
* 121580776: ras-related protein Rab-11B [K07905]
* 121580788: AP-2 complex subunit mu-A isoform X1 [K11826]
* 121580825: uncharacterized protein LOC121580825 isoform X1 [K12472]
* 121580868: partitioning defective protein 3 [K04237]
* 121580872: endophilin-A1 isoform X1 [K11247]
* 121580888: brefeldin A-inhibited guanine nucleotide-exchange protein 1 isoform X1 [K18442]
* 121580966: TGF-beta receptor type-1-like [K04674; EC 2.7.11.30]
* 121580985: vacuolar protein sorting-associated protein 4B isoform X1 [K12196]
* 121581035: arf-GAP with GTPase, ANK repeat and PH domain-containing protein 3 isoform X1 [K12491]
* arf1 (121581046): ADP-ribosylation factor 1 [K07937]
* 121581068: epidermal growth factor receptor [K04361; EC 2.7.10.1]
* 121581079: dynamin-3 [K01528; EC 3.6.5.5]
* 121581162: phosphatidylinositol 4-phosphate 5-kinase type-1 gamma-like isoform X1 [K00889; EC 2.7.1.68]
* 121581189: endophilin-A2 isoform X1 [K11247]
* 121581268: ras-related protein Rab-8A [K07901]
* prkci (121581280): protein kinase C iota type [K06069; EC 2.7.11.13]
* 121581295: kinesin-1 heavy chain [K10396; EC 5.6.1.3]
* 121581477: actin-related protein 2/3 complex subunit 5-like [K05754]
* 121581543: uncharacterized protein LOC121581543 [K12494]
* 121581552: PH and SEC7 domain-containing protein 1-like [K12494]
* 121581559: C-X-C chemokine receptor type 4-like [K04189]
* 121581869: G protein-coupled receptor kinase 5 isoform X1 [K08291; EC 2.7.11.16]
* mvb12ba (121581926): multivesicular body subunit 12Ba isoform X1 [K12186]
* psd3l (121581979): PH and SEC7 domain-containing protein 3 isoform X1 [K12494]
* 121582053: actin-related protein 2/3 complex subunit 5-like protein [K05754]
* sh3glb2b (121582078): endophilin-B2b isoform X1 [K21269]
* 121582135: MAD, mothers against decapentaplegic interacting protein [K04679]
* 121582331: vacuolar protein sorting-associated protein 35 isoform X1 [K18468]
* 121582340: ARF GTPase-activating protein GIT2-like isoform X1 [K12487]
* 121582382: rab11 family-interacting protein 1 isoform X1 [K12484]
* dnm1a (121582498): dynamin-1a isoform X1 [K01528; EC 3.6.5.5]
* 121582522: PH and SEC7 domain-containing protein [K12494]
* 121582535: phosphatidylinositol 4-phosphate 5-kinase type-1 beta-like isoform X1 [K00889; EC 2.7.1.68]
* 121582577: actin-related protein 2/3 complex subunit 3-B [K05756]
* 121582581: vacuolar protein sorting-associated protein 29 isoform X1 [K18467]
* 121582665: ras-related protein Rab-7a [K07897; EC 3.6.5.2]
* 121582681: beta-adrenergic receptor kinase 2 [K00910; EC 2.7.11.15]
* 121582688: vacuolar protein sorting-associated protein 37B [K12185]
* 121582697: G protein-coupled receptor kinase 5 [K08291; EC 2.7.11.16]
* 121582732: E3 ubiquitin-protein ligase NEDD4-like isoform X1 [K13305; EC 2.3.2.26]
* 121582824: LOW QUALITY PROTEIN: disabled homolog 2 [K12475]
* sh3gl3a (121582966): endophilin-A3a isoform X1 [K11247]
* 121582975: maspardin [K19367]
* pip5kl1 (121583197): phosphatidylinositol 4-phosphate 5-kinase-like protein 1 [K13712; EC 2.7.1.68]
* 121584129: phosphatidylinositol-4-phosphate 5-kinase-like protein 1 [K13712; EC 2.7.1.68]
* 121584165: charged multivesicular body protein 7 [K15053]
* 121584210: vacuolar protein sorting-associated protein 37B-like [K12185]
* chmp6b (121584311): charged multivesicular body protein 6 [K12195]
* smurf1 (121584320): E3 ubiquitin-protein ligase SMURF1 isoform X1 [K04678; EC 2.3.2.26]
* 121584533: ARF GTPase-activating protein GIT2 isoform X1 [K12487]
* 121584607: vacuolar protein-sorting-associated protein 25 [K12189]
* snx2 (121584620): sorting nexin-2 isoform X1 [K17917]
* 121584646: mothers against decapentaplegic homolog 2 [K04500]
* 121584713: endophilin-B2-like isoform X1 [K21269]
* 121584743: ras-related protein Rab-35 [K07876]
* 121584840: rab11 family-interacting protein 1 isoform X1 [K12484]
* rab11fip3 (121584931): rab11 family-interacting protein 3 isoform X1 [K12485]
* 121584955: phosphatidylinositol 4-phosphate 5-kinase type-1 beta [K00889; EC 2.7.1.68]
* 121584982: clathrin heavy chain 1-like isoform X1 [K04646]
* 121585095: G protein-coupled receptor kinase 5 isoform X1 [K08291; EC 2.7.11.16]
* 121585479: partitioning defective protein 6 [K06093]
* 121585682: low density lipoprotein receptor adapter protein 1-A isoform X1 [K12474]
* 121585685: stromal membrane-associated protein 2-like [K12486]
* 121585832: phosphatidylinositol 4-phosphate 5-kinase type-1 alpha-like [K00889; EC 2.7.1.68]
* 121585944: WASH complex subunit 5 isoform X1 [K18464]
* 121586107: heat shock cognate 71 kDa protein [K03283]
* cblc (121586159): E3 ubiquitin-protein ligase CBL-C isoform X1 [K22518; EC 2.3.2.27]
* 121586201: cell division control protein 42 homolog [K04393]
* 121586243: C-C chemokine receptor type 5-like [K04180]
* 121586289: phosphatidylinositol 4-phosphate 5-kinase type-1 alpha [K00889; EC 2.7.1.68]
* 121586338: TGF-beta receptor type-2 [K04388; EC 2.7.11.30]
* 121586369: ADP-ribosylation factor 1 [K07937]
* 121586431: cell division control protein 42 homolog [K04393]
* 121586457: MHC class I antigen [K06751]
* 121586510: partitioning defective protein 6 [K06093]
* pdcd6ip (121586622): programmed cell death 6-interacting protein isoform X1 [K12200]
* 121586705: ras-related protein Rab-5A [K07887]
* 121586891: vacuolar protein sorting-associated protein 45 [K12479]
* pld1a (121587431): phospholipase D1a [K01115; EC 3.1.4.4]
* cltb (121587489): clathrin light chain B isoform X1 [K04645]
* 123481068: ADP-ribosylation factor 4-like isoform X1 [K07939]
* 123483336: actin-related protein 2-like [K17260]
* 123484180: LOW QUALITY PROTEIN: dynamin-2-like [K23484; EC 3.6.5.5]
* grk4 (123484216): G protein-coupled receptor kinase 4 isoform X1 [K08291; EC 2.7.11.16]
* 123484477: uncharacterized protein LOC123484477 [K12474]
* 123484744: WASH complex subunit 3-like [K18463]
* 123488289: stromal membrane-associated protein 1-like [K12486]
* 123489416: LOW QUALITY PROTEIN: putative tyrosine-protein phosphatase auxilin [K09526]
* 123490290: STAM-binding protein-like A [K11866; EC 3.4.19.12]
* 123491232: AP-2 complex subunit alpha-2-like isoform X1 [K11824]
* 123491402: MHC class I antigen [K06751]
* 123491404: MHC class I antigen [K06751]
* unm_sa1614 (123492056): arf-GAP with SH3 domain, ANK repeat and PH domain-containing protein 1 isoform X1 [K12488]
* 123492613: maspardin [K19367]
* 123492872: MHC class I antigen [K06751]

## Compounds on the reference map, across all species
GDP; GTP; 1-Phosphatidyl-1D-myo-inositol 3-phosphate; 1-Phosphatidyl-D-myo-inositol 4,5-bisphosphate; Phosphatidylinositol-3,4,5-trisphosphate; 1-Phosphatidyl-1D-myo-inositol 3,5-bisphosphate

The pathway described above: Endocytosis - Coregonus clupeaformis (lake whitefish)
KEGG pathway cclu04144

## Related pathways
* Cytokine-cytokine receptor interaction; Phosphatidylinositol signaling system; SNARE interactions in vesicular transport; Lysosome; TGF-beta signaling pathway
